Gluconeogenesis in Caballeronia glathei

Class: Carbohydrate biosynthesis. Proteins placed by automatic annotation (unreviewed entries).

Member: phosphoenolpyruvate carboxykinase (GTP) (EC 4.1.1.32). Genes: pckG (BG61_26200, A0A069PK55)
  oxaloacetate + GTP = phosphoenolpyruvate + GDP + CO2 [RHEA:10388]
Member: pyruvate, water dikinase (EC 2.7.9.2). Genes: BG61_14875 (A0A069PMF5)
  pyruvate + ATP + H2O = phosphoenolpyruvate + AMP + phosphate + 2 H(+) [RHEA:11364]
Member: glucose-6-phosphate isomerase (EC 5.3.1.9). Genes: pgi (BG61_17750, A0A069PN74)
  alpha-D-glucose 6-phosphate = beta-D-fructose 6-phosphate [RHEA:11816]
Member: triose-phosphate isomerase (EC 5.3.1.1). Genes: tpiA (BG61_34000, A0A069PHA3)
  D-glyceraldehyde 3-phosphate = dihydroxyacetone phosphate [RHEA:18585]
